NCAM1 interactions

Organism: Drosophila melanogaster
Source: Reactome R-DME-419037

Inferred computationally, by protein orthology, from the curated human pathway; names of forms and residue numbers follow that pathway's proteins.

PMID: 15662836, 20017013

Parent pathway: NCAM signaling for neurite out-growth

Steps (the source gives no order):

(1) NCAM1 binds to ATP
Homologues of NCAM1 [plasma membrane] + ATP [extracellular region] => NCAM-1:ATP [plasma membrane]
Where:
  Homologues of NCAM1 = any of DIP-delta(20-858), DIP-beta(20-858), NCAM1 (CG15312), Nrg(20-858), Lac(20-858), elff (CG33543)(20-858), DIP-lambda(20-858), DIP-kappa(20-858), DIP-gamma(20-858), DIP-zeta(20-858), DIP-theta(20-858), fipi(20-858), DIP-alpha(20-858)
  NCAM-1:ATP = complex of Homologues of NCAM1, ATP
PMID: 9398268, 8262246

(2) Interaction of NCAM1 with collagens
Homologues of NCAM1 [plasma membrane] + Collagen type IX [extracellular region] => NCAM-1:Collagen complex [plasma membrane]
Where:
  Collagen type IX = complex of Col4a1(24-689), Mp(24-921), Mp(26-684)
  NCAM-1:Collagen complex = complex of Homologues of NCAM1, Collagen type IX
PMID: 20017013, 2809592

Members (15): CG15312, CG33543, Col4a1, DIP-alpha, DIP-beta, DIP-delta, DIP-gamma, DIP-kappa, DIP-lambda, DIP-theta, DIP-zeta, Lac, Mp, Nrg, fipi